# Cellular respiration > oxidative phosphorylation > NADH dehydrogenase complex > module Q (electron output)

Organism: Oryza sativa ssp. indica
Source: MapMan bin assignment (PLAZA 5.0)

Cellular respiration > oxidative phosphorylation > NADH dehydrogenase complex > module Q (electron output) > component NQO5 (4):
- OsR498G0022221900.01
- OsR498G0022229900.01
- OsR498G0611889100.01
- OsR498G0611900200.01

Cellular respiration > oxidative phosphorylation > NADH dehydrogenase complex > module Q (electron output) > component NQO6/PSST (2):
OsR498G0101908200.01, OsR498G0511243500.01

Cellular respiration > oxidative phosphorylation > NADH dehydrogenase complex > module Q (electron output) > component NQO9/TYKY (1):
- OsR498G0307132600.01

Identifier: 2.4.1.2
Parent bin: Cellular respiration > oxidative phosphorylation > NADH dehydrogenase complex
Child terms with annotated genes: Cellular respiration > oxidative phosphorylation > NADH dehydrogenase complex > module Q (electron output) > component NQO5 (4); Cellular respiration > oxidative phosphorylation > NADH dehydrogenase complex > module Q (electron output) > component NQO6/PSST (2); Cellular respiration > oxidative phosphorylation > NADH dehydrogenase complex > module Q (electron output) > component NQO9/TYKY (1)
